Carbohydrate-active enzymes of one genome, by CAZy family (locus or protein name [GenBank protein]).
Glycoside Hydrolases (GH) in 66 proteins; GlycosylTransferases (GT) in 33 proteins; Polysaccharide Lyases (PL) in 1 proteins; Carbohydrate Esterases (CE) in 2 proteins; Carbohydrate-Binding Modules (CBM) in 12 proteins

GH1
  ACPWUT_13030 [XRQ42721.1]
  ACPWUT_00535 [XRQ43255.1]
  ACPWUT_13635 [XRQ42832.1]
  ACPWUT_14150 [XRQ42935.1]
  ACPWUT_13450 [XRQ42795.1]
  ACPWUT_14870 [XRQ43075.1]
  ACPWUT_07180 [XRQ44518.1]
GH2
  ACPWUT_14155 [XRQ42936.1]
  ACPWUT_14125 [XRQ42930.1]
GH3
  ACPWUT_09490 [XRQ42043.1]
  ACPWUT_09495 [XRQ42044.1]
  ACPWUT_10250 [XRQ42189.1]
  ACPWUT_09505 [XRQ42046.1]
  ACPWUT_01895 (fragment) [XRQ44679.1]
  ACPWUT_00810 [XRQ43309.1]
GH5
  ACPWUT_14415 [XRQ42985.1]
GH6+CBM2
  ACPWUT_01125 [XRQ43371.1]
GH13
  ACPWUT_12515 [XRQ42622.1]
  ACPWUT_10355 [XRQ42208.1]
  ACPWUT_13230 [XRQ42757.1]
  ACPWUT_07615 [XRQ44618.1]
  ACPWUT_00465 [XRQ43241.1]
  ACPWUT_01665 [XRQ43471.1]
  ACPWUT_01870 (TreY) [XRQ43510.1]
  ACPWUT_14250 (GtfA) [XRQ42953.1]
  ACPWUT_14875 [XRQ43076.1]
GH13+GH13
  ACPWUT_13535 (PulA) [XRQ42812.1]
GH15
  ACPWUT_11325 [XRQ42392.1]
GH16
  ACPWUT_04525 [XRQ44022.1]
  ACPWUT_03225 [XRQ43771.1]
GH20
  ACPWUT_03010 [XRQ43728.1]
GH31
  ACPWUT_01330 (YicI) [XRQ43409.1]
  ACPWUT_11320 [XRQ42391.1]
GH32
  ACPWUT_11900 [XRQ42501.1]
  ACPWUT_11895 [XRQ42500.1]
GH35
  ACPWUT_12965 [XRQ42709.1]
  ACPWUT_13275 [XRQ42765.1]
GH36
  ACPWUT_03285 [XRQ43783.1]
  ACPWUT_04030 [XRQ43929.1]
GH38
  ACPWUT_02660 [XRQ43662.1]
  ACPWUT_04035 [XRQ43930.1]
GH39
  ACPWUT_02310 [XRQ43597.1]
GH42
  ACPWUT_09205 [XRQ41989.1]
  ACPWUT_03265 [XRQ43779.1]
  ACPWUT_13015 [XRQ44652.1]
GH51
  ACPWUT_01890 [XRQ43514.1]
  ACPWUT_13430 [XRQ42791.1]
  ACPWUT_13270 [XRQ42764.1]
GH53+CBM61+CBM61
  ACPWUT_09095 [XRQ41968.1]
GH65
  ACPWUT_11065 [XRQ42344.1]
GH71
  ACPWUT_01000 [XRQ43346.1]
GH76
  ACPWUT_15075 [XRQ43113.1]
GH76+CBM35+CBM35
  ACPWUT_15100 [XRQ43118.1]
GH77
  ACPWUT_15215 (MalQ) [XRQ43140.1]
GH114
  ACPWUT_10165 [XRQ42173.1]
GH125
  ACPWUT_15095 [XRQ43117.1]
GH130
  ACPWUT_14320 [XRQ42967.1]
GH144
  ACPWUT_14905 [XRQ43082.1]
GH176
  ACPWUT_09905 [XRQ42123.1]
GHnc
  ACPWUT_11875 [XRQ42496.1]
  ACPWUT_11960 [XRQ42512.1]
GT2
  ACPWUT_08720 [XRQ41905.1]
  ACPWUT_02730 [XRQ43675.1]
  ACPWUT_04560 [XRQ44029.1]
  ACPWUT_04550 [XRQ44027.1]
  ACPWUT_08370 [XRQ41840.1]
  ACPWUT_02820 [XRQ43691.1]
  ACPWUT_03585 [XRQ43841.1]
  ACPWUT_07775 [XRQ41727.1]
  ACPWUT_04565 [XRQ44030.1]
  ACPWUT_01980 [XRQ43531.1]
  ACPWUT_03595 [XRQ43843.1]
  ACPWUT_09480 [XRQ42041.1]
  ACPWUT_00935 [XRQ44673.1]
GT2+GT4
  ACPWUT_02290 [XRQ43593.1]
GT4
  ACPWUT_08365 [XRQ41839.1]
  ACPWUT_02285 [XRQ43592.1]
  ACPWUT_01015 [XRQ43349.1]
  ACPWUT_00975 [XRQ43341.1]
  ACPWUT_14045 [XRQ42914.1]
  ACPWUT_06080 (GlgA) [XRQ44317.1]
  ACPWUT_14050 [XRQ42915.1]
GT20
  ACPWUT_08075 [XRQ41785.1]
GT28
  ACPWUT_05620 [XRQ44227.1]
GT29
  ACPWUT_03640 [XRQ43852.1]
GT35
  ACPWUT_05445 [XRQ44601.1]
GT39
  ACPWUT_09230 [XRQ41994.1]
GT51
  ACPWUT_10980 [XRQ42328.1]
GT119
  ACPWUT_05615 (FtsW) [XRQ44226.1]
  ACPWUT_00120 [XRQ44670.1]
GTnc
  ACPWUT_03545 [XRQ43833.1]
  ACPWUT_03670 [XRQ43858.1]
  ACPWUT_12555 [XRQ42630.1]
PL8+CBM32+CBM32
  ACPWUT_14310 [XRQ42965.1]
CE7
  ACPWUT_02945 [XRQ43715.1]
CE9
  ACPWUT_03005 (NagA) [XRQ43727.1]
CBM48+GH13
  ACPWUT_01865 (GlgX) [XRQ43509.1]
  ACPWUT_07620 (GlgB) [XRQ41696.1]
  ACPWUT_07610 (GlgX) [XRQ41695.1]
  ACPWUT_01875 (TreZ) [XRQ43511.1]
CBM50
  ACPWUT_04985 [XRQ44110.1]
CBM50+CBM50+GH184
  ACPWUT_05560 [XRQ44216.1]
CBM96
  ACPWUT_01005 [XRQ43347.1]
  ACPWUT_01060 [XRQ43358.1]

Name of this entry: Microbacterium sp. PA5.